# Selenocompound metabolism - Vibrio sinaloensis
KEGG pathway vsi00450
Organism: Vibrio sinaloensis (Prokaryotes > Bacteria > other Gammaproteobacteria > Vibrio)
Projected from a reference pathway through KEGG orthologs, so not all of it need apply to this organism.
Only part of this genome's gene assignments is listed here.
Class: Metabolism > Metabolism of other amino acids

Reactions:
  Selenate => Adenylyl selenate. ATP + Selenate <=> Diphosphate + Adenylyl selenate (R04929, EC 2.7.7.4). Catalysed by sulfate adenylyltransferase subunit 1: cysN (MTO69_12155); sulfate adenylyltransferase subunit 2: cysD (MTO69_12160).
  L-Selenocysteine => L-Selenocystathionine. O-Phosphorylhomoserine + L-Selenocysteine <=> L-Selenocystathionine + Orthophosphate (R04944, EC 2.5.1.48). Catalysed by cystathionine gamma-synthase: MTO69_12625.
  L-Selenocystathionine => Selenohomocysteine. L-Selenocystathionine + H2O <=> Selenohomocysteine + Ammonia + Pyruvate (R04941, EC 4.4.1.13). Catalysed by cysteine-S-conjugate beta-lyase: MTO69_08025.
  Selenohomocysteine => L-Selenomethionine. Selenohomocysteine + 5-Methyltetrahydropteroyltri-L-glutamate <=> L-Selenomethionine + Tetrahydropteroyltri-L-glutamate (R09365, EC 2.1.1.13, 2.1.1.14). Catalysed by 5-methyltetrahydrofolate--homocysteine methyltransferase: metH (MTO69_12040); 5-methyltetrahydropteroyltriglutamate--homocysteine methyltransferase: metE (MTO69_05300).
  L-Selenomethionine => Selenomethionyl-tRNA(Met). ATP + L-Selenomethionine + tRNA(Met) <=> AMP + Diphosphate + Selenomethionyl-tRNA(Met) (R04773, EC 6.1.1.10). Catalysed by methionyl-tRNA synthetase: metG (MTO69_04145).
  L-Selenocysteine => L-Selenocystathionine. O-Succinyl-L-homoserine + L-Selenocysteine <=> L-Selenocystathionine + Succinate (R04946, EC 2.5.1.48). Catalysed by cystathionine gamma-synthase: MTO69_12625.
  Selenite => Hydrogen selenide. Hydrogen selenide + 3 NADP+ + 3 H2O <=> Selenite + 3 NADPH + 5 H+ (R03596, EC 1.8.1.9). Catalysed by thioredoxin reductase (NADPH): trxB (MTO69_05540).
  Methylselenic acid => Methaneselenol. 2 NADPH + 2 H+ + Methylselenic acid <=> 2 NADP+ + 2 H2O + Methaneselenol (R09372, EC 1.8.1.9). Catalysed by thioredoxin reductase (NADPH): trxB.
